One subsystem of AGORA2 Staphylococcus xylosus DMB3 Bh1, a genome-scale metabolic model of Staphylococcus xylosus DMB3 Bh1, version 2.01: 4 reactions and 9 genes.

reaction | equation | compartment | EC | gene rule | PMID
Thiosulfate thiol sulfurtransferase | 2 Reduced glutathione + thiosulfate(2-) ⇌ Oxidized glutathione + Hydrogen sulfide + Sulfite | cytosol | - | g.245259.CDS.1517 or g.245259.CDS.1061 | -
sulfite reductase (NADPH2) | 3 H2O + Hydrogen sulfide + 3 NADP+ ⇌ 5 H+ + 3 NADPH + Sulfite | cytosol | 1.8.2.2 | g.245259.CDS.2277 and (g.245259.CDS.2388 or g.245259.CDS.2301) | -
AMP,sulfite:thioredoxin-disulfide oxidoreductase(adenosine-5-phosphosulfate-forming) | H2O + Phosphoadenosine phosphosulfate + Reduced thioredoxin → AMP + 2 H+ + phosphate + Sulfite + Oxidized thioredoxin | cytosol | 1.8.4.10 | g.245259.CDS.2391 and g.245259.CDS.2391 | -
Thioredoxin reductase (EC 1.8.1.9) | H+ + NADPH + Oxidized thioredoxin ⇌ NADP+ + Reduced thioredoxin | cytosol | 1.8.1.9 | g.245259.CDS.907 or g.245259.CDS.1086 or g.245259.CDS.1683 | -

Subsystem: Sulfur metabolism